Coenzyme metabolism > chlorophyll metabolism > chlorophyll biosynthesis > protochlorophyllide oxidoreductase (POR) activities
Chara braunii, MapMan bin assignment (PLAZA 5.0)

Identifier: 7.13.1.4
Parent bin: Coenzyme metabolism > chlorophyll metabolism > chlorophyll biosynthesis
Child terms with annotated genes: Coenzyme metabolism > chlorophyll metabolism > chlorophyll biosynthesis > protochlorophyllide oxidoreductase (POR) activities > light-dependent POR chaperone (CPP1) (1)

Coenzyme metabolism > chlorophyll metabolism > chlorophyll biosynthesis > protochlorophyllide oxidoreductase (POR) activities > light-dependent POR chaperone (CPP1) (1):
CBR_g50877
